One subsystem of AGORA2 Sneathia amnii SN35, a genome-scale metabolic model of Sneathia amnii SN35, version 2.01: 126 reactions and 101 genes.

1. Demand for ATP, Cytosolic
   ATP + Water => ADP + proton + hydrogenphosphate  (cytosol)

2. DNA replication
   => DNA replication  (cytosol)
   Genes: VC03_RS02045 and priA and dnaX and dnaE and (VC03_RS02770 or VC03_RS04210) and topA and dnaA and smc and dnaG and gyrA and (gyrB or VC03_RS05160) and VC03_RS03390 and ligA

3. Protein biosynthesis
   => Protein biosynthesis  (cytosol)
   Genes: tilS and rplJ and rpsQ and rplS and rpsJ and rpmH and fmt and rplB and VC03_RS04075 and cysS and rplX and gatA and rpsO and rpsB and pheS and rpmJ and rpsP and rplT and rpsR and metG and glyQ and serS and rpsG and VC03_RS05360 and rplM and rplL and alaS and rplN and rpmC and aspS and rpsD and (VC03_RS05045 or pheT) and rplD and rpsL and rplW and rpsH and rpsC and rplA and gltX and rpmA and rpsI and rplF and glyS and rpmF and rpmD and gatB and rplO and thrS and rpsF and rpsS and rpsM and rplQ and asnS and rpsT and rpmI and rplP and leuS and rpsK and rplV and rpmG and rplC and rplE and hisS and gatC and rpsE and rplU and ileS and rplI and lysS and argS and tyrS and trpS and rpmB and rplR and rpsN

4. RNA transcription
   => RNA transcription  (cytosol)
   Genes: VC03_RS00925 and trmD and (VC03_RS00135 or nusA) and rpoC and VC03_RS02485 and rpoB and rpoD and rnpA and rnc

Boundary reactions, cytosol, leaves the system: 4-Hydroxy-benzyl alcohol; 5-deoxyribose; Hydroquinone; KDO(2)-lipid IV(A) with laurate.

Boundary reactions, extracellular space, both ways: 1,2-Diacyl-sn-glycerol (dioctadecanoyl, n-C18:0); 4-hydroxybenzoate; L-cysteate(1-); Tyr-194 of apo-glycogenin protein (primer for glycogen synthesis); Acetate; Acetaldehyde; N-acetyl-D-glucosamine; L-alanine; L-alanyl-L-aspartate; L-alanyl-L-glutamine; L-alanyl-L-glutamate; L-alanylglycine; L-alanyl-L-histidine; L-alanyl-L-leucine; L-alanyl-L-threonine; D-Arabinose; Arbutin; L-arginine; L-aspartate; Biotin; butanesulfonate; calcium(2+); Cadmium; cellobiose; L-cysteinylglycine; chorismate; Chloride; Carbon dioxide; Co2+; chromate; Cu2+; laurate; ethanesulfonate; Ethanol; Fe3+; Folate; Formate; D-Fructose; galactitol; D-Glucosamine; D-glucose; L-glutamine; L-glutamate; Glycine; Glycyl-L-asparagine; Glycyl-L-aspartate; Gly-Cys; Glycyl-L-glutamine; Glycyl-L-glutamate; glycogen, structure 2 (glycogenin-1,6-{7[1,4-Glc], 4[1,4-Glc]}); glycogen, structure 4 (glycogenin-1,6-{2[1,4-Glc], [1,4-Glc]}); glycogen, structure 5 (glycogenin-2[1,4-Glc]); Glycylleucine; Glycyl-L-methionine; Glycylphenylalanine; Glycylproline; Glycyl-L-tyrosine; proton; Water; hexanesulfonate; Hg2+; L-histidine; Hypoxanthine; L-isoleucine; Isethionic acid; potassium; D-lactate; L-lactate; L-leucine; L-lysine; Maltose; Maltohexaose; maltotriose; D-Mannose; Melibiose; D-Methionine; L-methionine; L-methionyl-L-alanine; L-methionine-R-sulfoxide; L-Methionine Sulfoxide; magnesium; Mn2+; D-Mannitol; 3-(n-Morpholino)Propanesulfonic Acid; methanesulfonate; Sodium; Nicotinate; Ammonium; O2; Ornithine; Lead; L-phenylalanine; Protoheme; hydrogenphosphate; (R)-Pantothenate; L-proline; Putrescine; Riboflavin; Salicin; D-glucitol; L-serine; Siroheme; sulfate; Spermidine; Succinate; Sucrose; sulfoacetate; Taurine; Thiamin; L-threonine; Trehalose; L-tryptophan; tetradecanoate (n-C14:0); L-tyrosine; uracil; L-valine; Zinc.

Boundary reactions, cytosol, both ways: Produced biomass.

Subsystem: Exchange/demand reaction